L-tryptophan biosynthesis in Allotamlana fucoidanivorans

Class: Amino-acid biosynthesis. Proteins placed by automatic annotation (unreviewed entries).

Sub-pathway: L-tryptophan from chorismate
Step 2 of 5: anthranilate phosphoribosyltransferase (EC 2.4.2.18). Genes: trpD (FGF67_07765, A0A5C4SKT0)
  N-(5-phospho-beta-D-ribosyl)anthranilate + diphosphate = 5-phospho-alpha-D-ribose 1-diphosphate + anthranilate [RHEA:11768]
Step 4 of 5: indole-3-glycerol-phosphate synthase (EC 4.1.1.48). Genes: trpC (FGF67_07770, A0A5C4SMT3)
  1-(2-carboxyphenylamino)-1-deoxy-D-ribulose 5-phosphate + H(+) = (1S,2R)-1-C-(indol-3-yl)glycerol 3-phosphate + CO2 + H2O [RHEA:23476]
Step 5 of 5: tryptophan synthase (EC 4.2.1.20). Genes: trpA (FGF67_07780, A0A5C4SKL7)
  (1S,2R)-1-C-(indol-3-yl)glycerol 3-phosphate + L-serine = D-glyceraldehyde 3-phosphate + L-tryptophan + H2O [RHEA:10532]
Step 5 of 5: tryptophan synthase (EC 4.2.1.20); phosphoribosylanthranilate isomerase (EC 5.3.1.24). Genes: trpB (FGF67_07775, A0A5C4SKX0)
  (1S,2R)-1-C-(indol-3-yl)glycerol 3-phosphate + L-serine = D-glyceraldehyde 3-phosphate + L-tryptophan + H2O [RHEA:10532]
  N-(5-phospho-beta-D-ribosyl)anthranilate = 1-(2-carboxyphenylamino)-1-deoxy-D-ribulose 5-phosphate [RHEA:21540]
